Organism: Eucalyptus grandis
Source: MapMan bin assignment (PLAZA 5.0)

Genes assigned to this bin (82):
Eucgr.C02554, Eucgr.D00677, Eucgr.D00678, Eucgr.D00680, Eucgr.D00869, Eucgr.D00874, Eucgr.D01103, Eucgr.D01114, Eucgr.E00416, Eucgr.E00419, Eucgr.E03571, Eucgr.E03574, Eucgr.E03603, Eucgr.F03396, Eucgr.F03400, Eucgr.F03402, Eucgr.F03403, Eucgr.F03413, Eucgr.H04978, Eucgr.K00878, Eucgr.L01631, Eucgr.L01686, Eucgr.L02212, Eucgr.L02296, Eucgr.L02298,
Eucgr.L02618, Eucgr.L02971, Eucgr.L03091, Eucgr.L03151, Eucgr.L03307, LOC104417793, LOC104422073, LOC104423657, LOC104424789, LOC104424822, LOC104426794, LOC104427170, LOC104427201, LOC104427202, LOC104427205, LOC104429854, LOC104429922, LOC104430294, LOC104431307, LOC104434741, LOC104434742, LOC104435118, LOC104438522, LOC104439699, LOC104441154,
LOC104441155, LOC104442649, LOC104442653, LOC104442658, LOC104442660, LOC104442740, LOC104442741, LOC104442742, LOC104442748, LOC104442750, LOC104442752, LOC104442834, LOC104442836, LOC104443666, LOC104443676, LOC104443681, LOC104445174, LOC104445481, LOC104447221, LOC104447370, LOC104447372, LOC104447373, LOC104447375, LOC104447392, LOC104447394,
LOC104447396, LOC104447399, LOC104450191, LOC104450195, LOC108957023, LOC108957191, LOC108958990

MapMan bin: Secondary metabolism > terpenoids > terpene biosynthesis > mono-/sesquiterpene-/diterpene synthase
Identifier: 9.1.4.2
Parent bin: Secondary metabolism > terpenoids > terpene biosynthesis
